A KEGG organism pathway
Organism: Methylomonas koyamae (Prokaryotes > Bacteria > other Gammaproteobacteria > Methylomonas)
The steps and any description are KEGG's general ones. This genome's genes are matched to them by orthology.

Reaction sequence 1:
1. beta-D-Glucose 6-phosphate => D-Glucono-1,5-lactone 6-phosphate. beta-D-Glucose 6-phosphate + NADP+ <=> D-Glucono-1,5-lactone 6-phosphate + NADPH + H+ (R02736, EC 1.1.1.363, 1.1.1.49). Catalysed by glucose-6-phosphate 1-dehydrogenase: MKLM6_2894, MKLM6_3579. Alternatively: beta-D-Glucose 6-phosphate + NAD+ <=> D-Glucono-1,5-lactone 6-phosphate + NADH + H+ (R10907, EC 1.1.1.363). Catalysed by glucose-6-phosphate 1-dehydrogenase: MKLM6_2894, MKLM6_3579.
2. D-Glucono-1,5-lactone 6-phosphate => 6-Phospho-D-gluconate. D-Glucono-1,5-lactone 6-phosphate + H2O <=> 6-Phospho-D-gluconate (R02035, EC 3.1.1.31). Catalysed by 6-phosphogluconolactonase: MKLM6_2895.
3. 6-Phospho-D-gluconate => D-Ribulose 5-phosphate. 6-Phospho-D-gluconate + NADP+ <=> D-Ribulose 5-phosphate + CO2 + NADPH + H+ (R01528, EC 1.1.1.44). Catalysed by 6-phosphogluconate dehydrogenase: MKLM6_2897. Alternatively: 6-Phospho-D-gluconate + NAD+ <=> D-Ribulose 5-phosphate + CO2 + NADH + H+ (R10221, EC 1.1.1.343). Catalysed by 6-phosphogluconate dehydrogenase: MKLM6_2897.
4. D-Ribulose 5-phosphate <=> D-Xylulose 5-phosphate (R01529, EC 5.1.3.1). Catalysed by ribulose-phosphate 3-epimerase: MKLM6_2908.
5. From the product of step 3: D-Ribulose 5-phosphate <=> D-Ribose 5-phosphate. D-Ribose 5-phosphate <=> D-Ribulose 5-phosphate (R01056, EC 5.3.1.6). Catalysed by ribose 5-phosphate isomerase A: MKLM6_0944.
6. D-Ribose 5-phosphate + D-Xylulose 5-phosphate <=> Sedoheptulose 7-phosphate + D-Glyceraldehyde 3-phosphate. Sedoheptulose 7-phosphate + D-Glyceraldehyde 3-phosphate <=> D-Ribose 5-phosphate + D-Xylulose 5-phosphate (R01641, EC 2.2.1.1). Catalysed by transketolase: MKLM6_0538, MKLM6_0591.
7. Sedoheptulose 7-phosphate + D-Glyceraldehyde 3-phosphate <=> D-Erythrose 4-phosphate + D-Fructose 6-phosphate (R08575, EC 2.2.1.2). Catalysed by transaldolase: MKLM6_0540.
8. D-Erythrose 4-phosphate + D-Xylulose 5-phosphate <=> D-Fructose 6-phosphate + D-Glyceraldehyde 3-phosphate. D-Fructose 6-phosphate + D-Glyceraldehyde 3-phosphate <=> D-Erythrose 4-phosphate + D-Xylulose 5-phosphate (R01067, EC 2.2.1.1). Catalysed by transketolase: MKLM6_0538, MKLM6_0591.
9. D-Fructose 6-phosphate <=> alpha-D-Glucose 6-phosphate. alpha-D-Glucose 6-phosphate <=> D-Fructose 6-phosphate (R13199, EC 5.3.1.9). Catalysed by glucose-6-phosphate isomerase: MKLM6_3868.
10. alpha-D-Glucose 6-phosphate <=> beta-D-Glucose 6-phosphate (R02739, EC 5.3.1.9). Catalysed by glucose-6-phosphate isomerase: MKLM6_3868.

Reaction sequence 2:
1. beta-D-Glucose 6-phosphate => D-Glucono-1,5-lactone 6-phosphate. Reaction R02736 (MKLM6_2894, MKLM6_3579), as in step 1 of reaction sequence 1.
2. D-Glucono-1,5-lactone 6-phosphate => 6-Phospho-D-gluconate. Reaction R02035 (MKLM6_2895), as in step 2 of reaction sequence 1.
3. 6-Phospho-D-gluconate => 2-Dehydro-3-deoxy-6-phospho-D-gluconate. 6-Phospho-D-gluconate <=> 2-Dehydro-3-deoxy-6-phospho-D-gluconate + H2O (R02036, EC 4.2.1.12). Catalysed by phosphogluconate dehydratase: MKLM6_2896.
4. 2-Dehydro-3-deoxy-6-phospho-D-gluconate <=> D-Glyceraldehyde 3-phosphate + Pyruvate (R05605, EC 4.1.2.14). Catalysed by 2-dehydro-3-deoxyphosphogluconate aldolase / (4S)-4-hydroxy-2-oxoglutarate aldolase: MKLM6_2898.

Reaction sequence 3:
1. D-Fructose 6-phosphate <=> D-arabino-Hex-3-ulose 6-phosphate. D-arabino-Hex-3-ulose 6-phosphate <=> D-Fructose 6-phosphate (R05339, EC 5.3.1.27). Catalysed by 6-phospho-3-hexuloisomerase: MKLM6_0537.
2. D-arabino-Hex-3-ulose 6-phosphate <=> D-Ribulose 5-phosphate. D-Ribulose 5-phosphate + Formaldehyde <=> D-arabino-Hex-3-ulose 6-phosphate (R05338, EC 4.1.2.43). Catalysed by 3-hexulose-6-phosphate synthase: MKLM6_0536, MKLM6_0590.
3. D-Ribulose 5-phosphate <=> D-Ribose 5-phosphate. Reaction R01056 (MKLM6_0944), as in step 5 of reaction sequence 1.

Further reactions:
D-Fructose 1,6-bisphosphate <=> D-Glyceraldehyde 3-phosphate. D-Fructose 1,6-bisphosphate <=> Glycerone phosphate + D-Glyceraldehyde 3-phosphate (R01068, EC 4.1.2.13). Catalysed by fructose-bisphosphate aldolase, class II: MKLM6_0541, MKLM6_3555.
D-Ribose 5-phosphate <=> 5-Phospho-alpha-D-ribose 1-diphosphate. ATP + D-Ribose 5-phosphate <=> AMP + 5-Phospho-alpha-D-ribose 1-diphosphate (R01049, EC 2.7.6.1). Catalysed by ribose-phosphate pyrophosphokinase: MKLM6_3639.
D-Xylulose 5-phosphate => D-Glyceraldehyde 3-phosphate. D-Xylulose 5-phosphate + Orthophosphate <=> Acetyl phosphate + D-Glyceraldehyde 3-phosphate + H2O (R01621, EC 4.1.2.9). Catalysed by xylulose-5-phosphate/fructose-6-phosphate phosphoketolase: MKLM6_3799.
D-Fructose 6-phosphate <=> D-Fructose 1,6-bisphosphate. Diphosphate + D-Fructose 6-phosphate <=> Orthophosphate + D-Fructose 1,6-bisphosphate (R00764, EC 2.7.1.90). Catalysed by diphosphate-dependent phosphofructokinase: MKLM6_0716.
D-Fructose 1,6-bisphosphate => D-Fructose 6-phosphate. D-Fructose 1,6-bisphosphate + H2O <=> D-Fructose 6-phosphate + Orthophosphate (R00762, EC 3.1.3.11). Catalysed by fructose-1,6-bisphosphatase I: MKLM6_2204.
alpha-D-Glucose 6-phosphate <=> beta-D-Fructose 6-phosphate (R02740, EC 5.3.1.9). Catalysed by glucose-6-phosphate isomerase: MKLM6_3868.
D-Glycerate => 2-Phospho-D-glycerate. D-Glycerate + ATP <=> 2-Phospho-D-glycerate + ADP (R08572, EC 2.7.1.165). Catalysed by glycerate 2-kinase: MKLM6_1849.
D-Glucono-1,5-lactone => D-Gluconic acid. D-Glucono-1,5-lactone + H2O <=> D-Gluconic acid (R01519, EC 3.1.1.17). Catalysed by gluconolactonase: MKLM6_1608, MKLM6_1614.
alpha-D-Ribose 1-phosphate <=> D-Ribose 5-phosphate (R01057, EC 5.4.2.2). Catalysed by phosphoglucomutase: MKLM6_4213; phosphomannomutase / phosphoglucomutase: MKLM6_0637.

Other genes on the map:
MKLM6_2043: Ribose-5-phosphate isomerase

Name of this pathway: Pentose phosphate pathway - Methylomonas koyamae
KEGG pathway mko00030
Class: Metabolism > Carbohydrate metabolism

Modules complete in this genome:
Pentose phosphate pathway (Pentose phosphate cycle) (M00004)
PRPP biosynthesis, ribose-5P => PRPP (M00005)
Pentose phosphate pathway, oxidative phase, glucose-6P => ribulose-5P (M00006)
Pentose phosphate pathway, non-oxidative phase, fructose-6P => ribose-5P (M00007)
Entner-Doudoroff pathway, glucose-6P => glyceraldehyde-3P + pyruvate (M00008)
Pentose phosphate pathway, archaea, fructose-6P => ribose-5P (M00580)
